A KEGG organism pathway
Organism: Shewanella algae (Prokaryotes > Bacteria > other Gammaproteobacteria > Shewanella)
Genes are placed on KEGG's reference pathway by orthology. The organism may not use every step.
Only part of this genome's gene assignments is listed here.

Reactions:
- Riboflavin => FMN. ATP + Riboflavin <=> ADP + FMN (R00549, EC 2.7.1.26). Catalysed by riboflavin kinase / FMN adenylyltransferase: BS332_00915.
- FMN => FAD. ATP + FMN <=> Diphosphate + FAD (R00161, EC 2.7.7.2). Catalysed by riboflavin kinase / FMN adenylyltransferase: BS332_00915.
- Dimethylallyl diphosphate => Dimethylallyl phosphate. Dimethylallyl diphosphate + H2O <=> Dimethylallyl phosphate + Orthophosphate (R12896, EC 3.6.1.-). Catalysed by ADP-ribose diphosphatase: nudF (BS332_10440).

The pathway described above: Riboflavin metabolism - Shewanella algae
KEGG pathway salg00740
Class: Metabolism > Metabolism of cofactors and vitamins
